MapMan bin: Protein modification > phosphorylation > protein serine/threonine phosphatase superfamily > PPM/PP2C Mn/Mg-dependent phosphatase families > clade H phosphatase
Species: Physcomitrium patens
Database: MapMan bin assignment (MapMan store resource 542)
Identifier: 18.4.25.2.8
Parent bin: Protein modification > phosphorylation > protein serine/threonine phosphatase superfamily > PPM/PP2C Mn/Mg-dependent phosphatase families

Genes assigned to this bin (7):
pp3c11_11910v3.1, pp3c13_7440v3.1, pp3c1_8190v3.1, pp3c2_32860v3.1, pp3c3_5010v3.1, pp3c7_19410v3.1, pp3c9_10970v3.1
